Organism: Daucus carota
Source: MapMan bin assignment (PLAZA 5.0)

Genes assigned to this bin (1):
- DCAR_001954

MapMan bin: Amino acid metabolism > degradation > proline > delta-1-pyrroline-5-carboxylate dehydrogenase
Identifier: 4.2.3.2
Parent bin: Amino acid metabolism > degradation > proline
